Lipoate biosynthesis in Cryobacterium arcticum PAMC 27867

Genome GCF_001679725.1 (Actinomycetota); 3 of 3 orthologous groups present.

- LipA, Lipoate synthase (COG0320; EC 2.8.1.8): PA27867_RS08560 (WP_084020905.1, 328 aa)
  [[Fe-S] cluster scaffold protein carrying a second [4Fe-4S](2+) cluster] + N(6)-octanoyl-L-lysyl-[protein] + 2 oxidized [2Fe-2S]-[ferredoxin] + 2 S-adenosyl-L-methionine + 4 H(+) = [[Fe-S] cluster scaffold protein] + N(6)-[(R)-dihydrolipoyl]-L-lysyl-[protein] + 4 Fe(3+) + 2 hydrogen sulfide + 2 5'-deoxyadenosine + 2 L-methionine + 2 reduced [2Fe-2S]-[ferredoxin]
- LipB, Lipoate-protein ligase B (COG0321; EC 2.3.1.181): PA27867_RS08565 (WP_066595291.1, 211 aa)
  octanoyl-[ACP] + L-lysyl-[protein] = N(6)-octanoyl-L-lysyl-[protein] + holo-[ACP] + H(+)
- LplA, Lipoate-protein ligase A (COG0095; EC 6.3.1.20): PA27867_RS00885 (WP_066591885.1, 349 aa)
  L-lysyl-[lipoyl-carrier protein] + (R)-lipoate + ATP = N(6)-[(R)-lipoyl]-L-lysyl-[lipoyl-carrier protein] + AMP + diphosphate + H(+)
